# Folate biosynthesis - Acidovorax sacchari
KEGG pathway asah00790
Organism: Acidovorax sacchari (Prokaryotes > Bacteria > Betaproteobacteria > Acidovorax)
Projected from a reference pathway through KEGG orthologs, so not all of it need apply to this organism.
Only part of this genome's gene assignments is listed here.
Class: Metabolism > Metabolism of cofactors and vitamins

## Molybdenum cofactor biosynthesis, GTP => molybdenum cofactor (module M00880, partly present)
1) GTP => (8S)-3',8-Cyclo-7,8-dihydroguanosine 5'-triphosphate. GTP + S-Adenosyl-L-methionine + Reduced acceptor <=> (8S)-3',8-Cyclo-7,8-dihydroguanosine 5'-triphosphate + 5'-Deoxyadenosine + L-Methionine + Acceptor (R09394, EC 4.1.99.22). Catalysed by GTP 3',8-cyclase: moaA (AVXHC19_26640).
2) (8S)-3',8-Cyclo-7,8-dihydroguanosine 5'-triphosphate => Precursor Z. (8S)-3',8-Cyclo-7,8-dihydroguanosine 5'-triphosphate + H2O <=> Precursor Z + Diphosphate (R11372, EC 4.6.1.17). Catalysed by cyclic pyranopterin monophosphate synthase: moaC (AVXHC19_47630).
3) Precursor Z => Molybdopterin. Precursor Z + 2 Thiocarboxy-[sulfur-carrier protein] <=> Molybdopterin + 2 Sulfur-carrier protein (R09395, EC 2.8.1.12). Catalysed by molybdopterin synthase catalytic subunit: moaE (AVXHC19_12940).
4) Molybdopterin => Adenylated molybdopterin. ATP + Molybdopterin <=> Diphosphate + Adenylated molybdopterin (R09726, EC 2.7.7.75). Catalysed by molybdopterin adenylyltransferase: mog (AVXHC19_32270).
5) Adenylated molybdopterin => Molybdoenzyme molybdenum cofactor. Reaction R09735.

## Further reactions
7,8-Dihydroneopterin 3'-triphosphate => Dihydroneopterin phosphate. 7,8-Dihydroneopterin 3'-triphosphate + H2O <=> Dihydroneopterin phosphate + Diphosphate (R04638, EC 3.6.1.67). Catalysed by dihydroneopterin triphosphate diphosphatase: nudB (AVXHC19_37110).
6-(Hydroxymethyl)-7,8-dihydropterin => Dihydropteroate. 6-(Hydroxymethyl)-7,8-dihydropterin + 4-Aminobenzoate <=> Dihydropteroate + H2O (R03066, EC 2.5.1.15). Catalysed by dihydropteroate synthase: folP (AVXHC19_27030).
6-Hydroxymethyl-7,8-dihydropterin diphosphate => Dihydropteroate. 6-Hydroxymethyl-7,8-dihydropterin diphosphate + 4-Aminobenzoate <=> Diphosphate + Dihydropteroate (R03067, EC 2.5.1.15). Catalysed by dihydropteroate synthase: folP.
Dihydropteroate => Dihydrofolate. ATP + Dihydropteroate + L-Glutamate <=> ADP + Orthophosphate + Dihydrofolate (R02237, EC 6.3.2.12, 6.3.2.17). Catalysed by dihydrofolate synthase / folylpolyglutamate synthase: folC (AVXHC19_19000).
GTP => 2,5-Diamino-6-(5-phospho-D-ribosylamino)pyrimidin-4(3H)-one. GTP + 4 H2O <=> Formate + 2,5-Diamino-6-(5-phospho-D-ribosylamino)pyrimidin-4(3H)-one + 2 Orthophosphate (R00425, EC 3.5.4.25). Catalysed by 3,4-dihydroxy 2-butanone 4-phosphate synthase / GTP cyclohydrolase II: ribBA (AVXHC19_30690).
6-Carboxy-5,6,7,8-tetrahydropterin => 7-Carboxy-7-carbaguanine. 6-Carboxy-5,6,7,8-tetrahydropterin <=> 7-Carboxy-7-carbaguanine + Ammonia (R10002, EC 4.3.99.3). Catalysed by 7-carboxy-7-deazaguanine synthase: queE (AVXHC19_38960).
7-Carboxy-7-carbaguanine => 7-Cyano-7-carbaguanine. 2 ATP + Ammonia + 7-Carboxy-7-carbaguanine <=> 2 AMP + 2 Diphosphate + 7-Cyano-7-carbaguanine (R09978, EC 6.3.4.20). Catalysed by 7-cyano-7-deazaguanine synthase: queC (AVXHC19_01900).
7-Cyano-7-carbaguanine => 7-Aminomethyl-7-carbaguanine. 7-Aminomethyl-7-carbaguanine + 2 NADP+ <=> 7-Cyano-7-carbaguanine + 2 NADPH + 2 H+ (R07605, EC 1.7.1.13). Catalysed by 7-cyano-7-deazaguanine reductase: queF (AVXHC19_12130).
Tetrahydrofolate <=> THF-L-glutamate. ATP + Tetrahydrofolate + L-Glutamate <=> ADP + Orthophosphate + THF-L-glutamate (R00942, EC 6.3.2.17). Catalysed by dihydrofolate synthase / folylpolyglutamate synthase: folC.
Tetrahydrobiopterin => 4a-Hydroxytetrahydrobiopterin. L-Phenylalanine + Tetrahydrobiopterin + Oxygen <=> L-Tyrosine + 4a-Hydroxytetrahydrobiopterin (R07211, EC 1.14.16.1). Catalysed by phenylalanine-4-hydroxylase: phhA (AVXHC19_42140).
4a-Hydroxytetrahydrobiopterin => Dihydrobiopterin. 4a-Hydroxytetrahydrobiopterin <=> Dihydrobiopterin + H2O (R04734, EC 4.2.1.96). Catalysed by 4a-hydroxytetrahydrobiopterin dehydratase: AVXHC19_34030.
Molybdoenzyme molybdenum cofactor => Guanylyl molybdenum cofactor. Molybdoenzyme molybdenum cofactor + GTP <=> Guanylyl molybdenum cofactor + Diphosphate (R11581, EC 2.7.7.77). Catalysed by molybdenum cofactor guanylyltransferase: mobA (AVXHC19_26650).
Chorismate => 4-Amino-4-deoxychorismate. Chorismate + L-Glutamine <=> 4-Amino-4-deoxychorismate + L-Glutamate (R01716, EC 2.6.1.85). Catalysed by para-aminobenzoate synthetase / 4-amino-4-deoxychorismate lyase: pabB (AVXHC19_39010).
4-Amino-4-deoxychorismate => 4-Aminobenzoate. 4-Amino-4-deoxychorismate <=> 4-Aminobenzoate + Pyruvate (R05553, EC 4.1.3.38). Catalysed by para-aminobenzoate synthetase / 4-amino-4-deoxychorismate lyase: pabB.
THF-polyglutamate <=> THF-polyglutamate. ATP + THF-polyglutamate(n) + L-Glutamate <=> ADP + Orthophosphate + THF-polyglutamate(n+1) (R04241, EC 6.3.2.17). Catalysed by dihydrofolate synthase / folylpolyglutamate synthase: folC.

## Modules complete in this genome
PreQ1 biosynthesis, GTP => 7-Aminomethyl-7-deazaguanine (M00988)
